A KEGG organism pathway
Organism: Ovis canadensis (bighorn sheep) (Eukaryotes > Animals > Mammals > Artiodactyla)
Genes are placed on KEGG's reference pathway by orthology. The organism may not use every step.
Only part of this genome's gene assignments is listed here.

Reaction sequence 1 (genes listed for only part of it):
Step 1: Propanoyl-CoA <=> Propenoyl-CoA. Electron-transferring flavoprotein + Propanoyl-CoA <=> Reduced electron-transferring flavoprotein + Propenoyl-CoA (R04432, EC 1.3.8.1). Catalysed by butyryl-CoA dehydrogenase: ACADS (138422758). Alternatively: Propanoyl-CoA + Oxygen <=> Propenoyl-CoA + Hydrogen peroxide (R12356, EC 1.3.3.6). Catalysed by acyl-CoA oxidase: ACOX1 (138414523), ACOX3 (138442210).
Step 2: Propenoyl-CoA <=> 3-Hydroxypropionyl-CoA. 3-Hydroxypropionyl-CoA <=> Propenoyl-CoA + H2O (R03045, EC 4.2.1.17). Catalysed by enoyl-CoA hydratase: ECHS1 (138427633); enoyl-CoA hydratase / 3-hydroxyacyl-CoA dehydrogenase / 3,2-trans-enoyl-CoA isomerase: EHHADH (138422958); enoyl-CoA hydratase / long-chain 3-hydroxyacyl-CoA dehydrogenase: HADHA (138436730).
Step 3: 3-Hydroxypropionyl-CoA <=> 3-Hydroxypropanoate. 3-Hydroxypropanoate + CoA <=> 3-Hydroxypropionyl-CoA + H2O (R03158, EC 3.1.2.4). Catalysed by 3-hydroxyisobutyryl-CoA hydrolase: HIBCH (138433769).
Step 4: 3-Hydroxypropanoate <=> 3-Oxopropanoate. Reaction R01608.
Step 5: 3-Oxopropanoate => Acetyl-CoA. 3-Oxopropanoate + CoA + NAD+ <=> Acetyl-CoA + CO2 + NADH + H+ (R00705, EC 1.2.1.18, 1.2.1.27). Catalysed by malonate-semialdehyde dehydrogenase (acetylating) / methylmalonate-semialdehyde dehydrogenase: ALDH6A1 (138443893). Alternatively: 3-Oxopropanoate + CoA + NADP+ <=> Acetyl-CoA + CO2 + NADPH + H+ (R00706, EC 1.2.1.18). Catalysed by malonate-semialdehyde dehydrogenase (acetylating) / methylmalonate-semialdehyde dehydrogenase: ALDH6A1.

Further reactions:
  Carnosine => beta-Alanine + L-Histidine. Carnosine + H2O <=> beta-Alanine + L-Histidine (R01166, EC 3.4.13.18, 3.4.13.20). Catalysed by beta-Ala-His dipeptidase: CNDP1 (138428260); cytosolic nonspecific dipeptidase: CNDP2 (138428143).
  beta-Alanyl-N(pi)-methyl-L-histidine => beta-Alanine. beta-Alanyl-N(pi)-methyl-L-histidine + H2O <=> beta-Alanine + N(pi)-Methyl-L-histidine (R03288, EC 3.4.13.20). Catalysed by beta-Ala-His dipeptidase: CNDP1.
  L-Aspartate => beta-Alanine. L-Aspartate <=> beta-Alanine + CO2 (R00489, EC 4.1.1.15). Catalysed by glutamate decarboxylase: GAD2 (138417840), 138428350, GAD1 (138434676).
  Malonyl-CoA => Acetyl-CoA. Malonyl-CoA <=> Acetyl-CoA + CO2 (R00233, EC 4.1.1.9). Catalysed by malonyl-CoA decarboxylase: MLYCD (138418378).
  5,6-Dihydrouracil <=> Uracil. 5,6-Dihydrouracil + NADP+ <=> Uracil + NADPH + H+ (R00978, EC 1.3.1.2). Catalysed by dihydropyrimidine dehydrogenase (NADP+): DPYD (138444858).
  3-Ureidopropionate <=> beta-Alanine. 3-Ureidopropionate + H2O <=> beta-Alanine + CO2 + Ammonia (R00905, EC 3.5.1.6). Catalysed by beta-ureidopropionase: UPB1 (138422853).
  3-Aminopropanal => beta-Alanine. 3-Aminopropanal + NAD+ + H2O <=> beta-Alanine + NADH + H+ (R00904, EC 1.2.1.5). Catalysed by aldehyde dehydrogenase (NAD(P)+): 138426765, ALDH3B1 (138426767), ALDH3A1 (138447538).

The pathway described above: beta-Alanine metabolism - Ovis canadensis (bighorn sheep)
KEGG pathway ocan00410
Class: Metabolism > Metabolism of other amino acids
